Apoptosis - fly - Colobus angolensis palliatus (Angola colobus)
KEGG pathway cang04214
Organism: Colobus angolensis palliatus (Angola colobus) (Eukaryotes > Animals > Mammals > Primates)
Genes are placed on KEGG's reference pathway by orthology. The organism may not use every step.
Class: Cellular Processes > Cell growth and death

Interactions and regulation (reference wiring, genes placed by orthology)
- ELF4/ELF1/ELF2 induces expression of CASP7.
- PRDX4/PRDX2 inhibits XIAP.
- XIAP inhibits CASP7 and TRAF4.
- CASP7 inhibits LMNB1/LMNB2, EIF5 and PARP1.
- TRAF4 activates MAP3K5.
- MAP3K5 indirectly activates MAPK8/MAPK10/MAPK9.
- MAPK8/MAPK10/MAPK9 activates JUN by phosphorylation.
- JUN induces expression of DUSP10.
- DUSP10 inhibits MAPK8/MAPK10/MAPK9.
- EIF2AK3 activates ATF4.
- ATF4 inhibits and represses expression of XIAP.
- HTRA2 inhibits XIAP.
- CASP8 activates CASP7.
- EGFR activates KRAS.
- KRAS activates BRAF.
- BRAF activates MAPK3/MAPK1.
- The complex of STK3 + SAV1 + LATS1/LATS2 inhibits and represses expression of XIAP.
- ATM activates TP63.
- ATR activates TP63.
- TRAF6 activates the complex of TAB2 + MAP3K7.
- MAP3K7 activates MAP2K7 by phosphorylation.
- MAP2K7 activates MAPK8/MAPK10/MAPK9 by phosphorylation.

Genes
- APAF1 (105506411): apoptotic protease-activating factor 1 isoform X1 [K02084]
- BOK (105502940): Bcl-2-related ovarian killer protein [K02561]
- TRAF6 (105510802): TNF receptor-associated factor 6 [K03175; EC 2.3.2.27]
- EIF5 (105518434): translation initiation factor 5 [K03262]
- PRDX4 (105506834): peroxiredoxin-4 isoform X1 [K03386; EC 1.11.1.24]
- PRDX2 (105520795): peroxiredoxin-2 isoform X1 [K03386; EC 1.11.1.24]
- EGFR (105500265): epidermal growth factor receptor [K04361; EC 2.7.10.1]
- BRAF (105511179): serine/threonine-protein kinase B-raf [K04365; EC 2.7.11.1]
- MAPK3 (105505634): mitogen-activated protein kinase 3 isoform X1 [K04371; EC 2.7.11.24]
- MAPK1 (105515489): mitogen-activated protein kinase 1 [K04371; EC 2.7.11.24]
- ATF4 (105527761): cyclic AMP-dependent transcription factor ATF-4 isoform X1 [K04374]
- CASP7 (105501792): caspase-7 isoform X1 [K04397; EC 3.4.22.60]
- CASP8 (105517408): caspase-8 isoform X1 [K04398; EC 3.4.22.61]
- TAB2 (105515555): TGF-beta-activated kinase 1 and MAP3K7-binding protein 2 [K04404]
- STK3 (105519405): serine/threonine-protein kinase 3 [K04412]
- MAP3K5 (105526172): mitogen-activated protein kinase kinase kinase 5 [K04426; EC 2.7.11.25]
- MAP3K7 (105511739): mitogen-activated protein kinase kinase kinase 7 isoform X1 [K04427; EC 2.7.11.25]
- MAP2K7 (105512966): dual specificity mitogen-activated protein kinase kinase 7 [K04431; EC 2.7.12.2]
- MAPK8 (105517705): mitogen-activated protein kinase 8 [K04440; EC 2.7.11.24]
- MAPK10 (105518701): mitogen-activated protein kinase 10 isoform X1 [K04440; EC 2.7.11.24]
- MAPK9 (105519528): mitogen-activated protein kinase 9 isoform X1 [K04440; EC 2.7.11.24]
- JUN (105511418): transcription factor AP-1 [K04448]
- XIAP (105508138): E3 ubiquitin-protein ligase XIAP [K04725; EC 2.3.2.27]
- AIFM1 (105508185): apoptosis-inducing factor 1 [K04727; EC 1.-.-.-]
- ATM (105500980): serine-protein kinase ATM [K04728; EC 2.7.11.1]
- TSPO (105501836): translocator protein [K05770]
- TSPO2 (105513323): translocator protein [K05770]
- 105507377: mitofusin-2-like [K06030; EC 3.6.5.-]
- ATR (105523299): serine/threonine-protein kinase ATR [K06640; EC 2.7.11.1]
- LMNB1 (105511910): lamin B [K07611]
- LMNB2 (105527699): lamin B [K07611]
- KRAS (105515217): GTPase KRas isoform X1 [K07827]
- RHOT1 (105508728): mitochondrial Rho GTPase 1 [K07870; EC 3.6.5.-]
- HTRA2 (105514609): serine protease HTRA2, mitochondrial isoform X1 [K08669; EC 3.4.21.108]
- 105509147: cytochrome c-like [K08738]
- 105509351: cytochrome c [K08738]
- 105516629: cytochrome c-like [K08738]
- 105521896: cytochrome c-like [K08738]
- LATS1 (105515549): serine/threonine-protein kinase LATS1 isoform X1 [K08791; EC 2.7.11.1]
- LATS2 (105518369): serine/threonine-protein kinase LATS2 [K08791; EC 2.7.11.1]
- EIF2AK3 (105519668): eukaryotic translation initiation factor 2-alpha kinase 3 [K08860; EC 2.7.11.1]
- ELF4 (105508162): E74-like factor 1/2/4 [K09428]
- ELF1 (105512511): E74-like factor 1/2/4 [K09428]
- ELF2 (105513703): E74-like factor 1/2/4 [K09428]
- TRAF4 (105510844): TNF receptor-associated factor 4 [K09848]
- TP63 (105525833): tumor protein p63 [K10149]
- BIRC6 (105507543): baculoviral IAP repeat-containing protein 6 [K10586; EC 2.3.2.23]
- SAV1 (105522387): scaffold protein salvador [K16686]
- DNM1L (105521115): dynamin-1-like protein isoform X1 [K17065; EC 3.6.5.5]
- DUSP10 (105502807): dual specificity protein phosphatase 10 [K20216; EC 3.1.3.16, 3.1.3.48]
- PARP1 (105516689): poly [ADP-ribose] polymerase 1 [K24070; EC 2.4.2.30]
